Organism: Oryza sativa Kitaake
Source: MapMan bin assignment (PLAZA 5.0)

Genes assigned to this bin (1):
- OsKitaake08g098200

MapMan bin: Photosynthesis > photophosphorylation > chlororespiration > NADH dehydrogenase-like (NDH) complex > subcomplex B > component PnsB1/NDF1
Identifier: 1.1.8.1.3.1
Parent bin: Photosynthesis > photophosphorylation > chlororespiration > NADH dehydrogenase-like (NDH) complex > subcomplex B
